Carbohydrate-active enzymes of one genome, by CAZy family (locus or protein name [GenBank protein]).
Glycoside Hydrolases (GH) in 29 proteins; GlycosylTransferases (GT) in 38 proteins; Carbohydrate Esterases (CE) in 3 proteins; Carbohydrate-Binding Modules (CBM) in 12 proteins

GH1 (4): NCTC11085_01706 (LacG) [SQF35356.1]; NCTC11085_02001 (AscB) [SQF35860.1]; NCTC11085_02017 (BglH) [SQF35891.1]; NCTC11085_01128 (BglC) [SQF34757.1]
GH3 (1): NCTC11085_01049 (YbbD) [SQF34679.1]
GH8 (1): NCTC11085_02201 [SQF36317.1]
GH13 (3): NCTC11085_00988 (GtfA) [SQF34618.1]; NCTC11085_01006 (AmY) [SQF34636.1]; NCTC11085_01756 (DexS) [SQF35447.1]
GH20 (1): NCTC11085_01123 [SQF34752.1]
GH23 (1): NCTC11085_01136 [SQF34765.1]
GH25 (2): NCTC11085_00857 [SQF34441.1]; NCTC11085_01549 [SQF35170.1]
GH32 (1): NCTC11085_00470 (ScrB) [SQF33987.1]
GH35 (2): NCTC11085_02115 (Bga_2) [SQF36125.1]; NCTC11085_00071 (Bga_1) [SQF33600.1]
GH36 (2): NCTC11085_01975 (Rafa_2) [SQF35816.1]; NCTC11085_00984 (Rafa_1) [SQF34614.1]
GH70 (1): NCTC11085_00610 (GtfC) [SQF34125.1]
GH73 (2): NCTC11085_02335 (LytB) [SQF36580.1]; NCTC11085_01079 (Mur2) [SQF34709.1]
GH77 (1): NCTC11085_00112 (MalQ) [SQF33641.1]
GT1 (1): NCTC11085_01293 [SQF34917.1]
GT2 (10): NCTC11085_01295 [SQF34919.1]; NCTC11085_02111 (KfoC) [SQF36118.1]; NCTC11085_01543 (RgpE) [SQF35164.1]; NCTC11085_01534 (RgpB) [SQF35155.1]; NCTC11085_00155 (WefD) [SQF33684.1]; NCTC11085_01542 (Hyad_2) [SQF35163.1]; NCTC11085_00853 (YfdH) [SQF34437.1]; NCTC11085_01969 [SQF35807.1]; NCTC11085_01541 (Pgac_1) [SQF35162.1]; NCTC11085_02202 (Pgac_2) [SQF36319.1]
GT2+GT4 (1): NCTC11085_01538 (RgpF) [SQF35159.1]
GT4 (8): NCTC11085_01536 [SQF35157.1]; NCTC11085_01004 (TagE) [SQF34634.1]; NCTC11085_01599 (MgtA) [SQF35219.1]; NCTC11085_01535 (RgpA) [SQF35156.1]; NCTC11085_00153 (CotsA) [SQF33682.1]; NCTC11085_00152 (Cps2T) [SQF33681.1]; NCTC11085_00836 (GtaA) [SQF34420.1]; NCTC11085_01600 (CpoA) [SQF35220.1]
GT5 (1): NCTC11085_00770 (GlgA) [SQF34300.1]
GT8 (2): NCTC11085_00701 (EpsH) (fragment) [SQF34213.1]; NCTC11085_00837 [SQF34421.1]
GT8+GT8+GT101 (1): NCTC11085_00829 (GspA) [SQF34409.1]
GT28 (1): NCTC11085_00643 (MurG) [SQF34156.1]
GT35 (2): NCTC11085_00113 (MalP) [SQF33642.1]; NCTC11085_00771 (Glgp-1) [SQF34302.1]
GT51 (3): NCTC11085_02209 (MrcB) [SQF36331.1]; NCTC11085_00163 (Pbp2A) [SQF33692.1]; NCTC11085_01875 (Pbp1A) [SQF35650.1]
GT113 (2): NCTC11085_00830 [SQF34411.1]; NCTC11085_00159 (WefE) [SQF33688.1]
GT119 (2): NCTC11085_01547 (FtsW) [SQF35168.1]; NCTC11085_00872 (RodA) [SQF34455.1]
GT125 (1): NCTC11085_00156 (WzY) [SQF33685.1]
GTnc (1): NCTC11085_01539 (Hyad_1) [SQF35160.1]
CE4 (1): NCTC11085_00948 (XynD) [SQF34578.1]
CE7 (1): NCTC11085_00086 (Axe1) [SQF33615.1]
CE9 (1): NCTC11085_01909 (NagA) [SQF35704.1]
CBM34+GH13 (1): NCTC11085_01447 (BbmA) [SQF35070.1]
CBM41+CBM41+CBM48+GH13 (1): NCTC11085_00468 (Pula_2) [SQF33985.1]
CBM41+CBM48+GH13 (1): NCTC11085_01472 (PulI) [SQF35095.1]
CBM48+GH13 (1): NCTC11085_00767 (GlgB) [SQF34294.1]
CBM50 (2): NCTC11085_00108 [SQF33637.1]; NCTC11085_02095 (Sle1) [SQF36088.1]
CBM50+GHnc (1): NCTC11085_02392 (IsaA) (fragment) [SQF36679.1]
CBM66+GH32+CBM66 (1): NCTC11085_00370 (SacC) [SQF33894.1]
CBM68+CBM48+GH13 (1): NCTC11085_00110 (Pula_1) [SQF33639.1]

Together, these records describe Streptococcus sanguinis NCTC11085.